One subsystem of AGORA2 Shewanella halifaxensis HAW EB4, a genome-scale metabolic model of Shewanella halifaxensis HAW EB4, version 2.01: 125 reactions and 30 genes (part 1 of 2).

1. enoyl-[acyl-carrier-protein] reductase (NADH) (n-C10:0), EC 1.3.1.9
   proton + Nicotinamide adenine dinucleotide - reduced + trans-Dec-2-enoyl-[acyl-carrier protein] → Decanoyl-ACP (n-C10:0ACP) + Nicotinamide adenine dinucleotide  (cytosol)
   Genes: Shewanella_halifaxensis_HAW_EB4__.RAST.CDS.2249

2. 3-oxoacyl-[acyl-carrier-protein] synthase (n-C12:0), EC 2.3.1.41
   Decanoyl-ACP (n-C10:0ACP) + proton + Malonyl-[acyl-carrier protein] → 3-Oxododecanoyl-[acyl-carrier protein] + acyl carrier protein + Carbon dioxide  (cytosol)
   Genes: ((Shewanella_halifaxensis_HAW_EB4__.RAST.CDS.1892 or Shewanella_halifaxensis_HAW_EB4__.RAST.CDS.2740) and Shewanella_halifaxensis_HAW_EB4__.RAST.CDS.1896) or Shewanella_halifaxensis_HAW_EB4__.RAST.CDS.2841

3. 3-oxoacyl-[acyl-carrier-protein] reductase (n-C12:0), EC 1.1.1.100
   3-Oxododecanoyl-[acyl-carrier protein] + proton + Nicotinamide adenine dinucleotide phosphate - reduced ⇌ (R)-3-Hydroxydodecanoyl-[acyl-carrier protein] + Nicotinamide adenine dinucleotide phosphate  (cytosol)
   Genes: Shewanella_halifaxensis_HAW_EB4__.RAST.CDS.2266 or Shewanella_halifaxensis_HAW_EB4__.RAST.CDS.1894 or Shewanella_halifaxensis_HAW_EB4__.RAST.CDS.2288 or Shewanella_halifaxensis_HAW_EB4__.RAST.CDS.2937

4. Fatty-acyl-ACP synthase (n-C14:0ACP), reversed
   acyl carrier protein + Carbon dioxide + Water + Myristoyl-ACP (n-C14:0ACP) + 2 Nicotinamide adenine dinucleotide phosphate → Dodecanoyl-ACP (n-C12:0ACP) + 3 proton + Malonyl-[acyl-carrier protein] + 2 Nicotinamide adenine dinucleotide phosphate - reduced  (cytosol)

5. 3-oxoacyl-[acyl-carrier-protein] synthase (n-C14:0), EC 2.3.1.41
   Dodecanoyl-ACP (n-C12:0ACP) + proton + Malonyl-[acyl-carrier protein] → 3-Oxotetradecanoyl-[acyl-carrier protein] + acyl carrier protein + Carbon dioxide  (cytosol)
   Genes: ((Shewanella_halifaxensis_HAW_EB4__.RAST.CDS.1892 or Shewanella_halifaxensis_HAW_EB4__.RAST.CDS.2740) and Shewanella_halifaxensis_HAW_EB4__.RAST.CDS.1896) or Shewanella_halifaxensis_HAW_EB4__.RAST.CDS.2841

6. 3-oxoacyl-[acyl-carrier-protein] reductase (n-C14:0), EC 1.1.1.100
   3-Oxotetradecanoyl-[acyl-carrier protein] + proton + Nicotinamide adenine dinucleotide phosphate - reduced ⇌ (R)-3-Hydroxytetradecanoyl-[acyl-carrier protein] + Nicotinamide adenine dinucleotide phosphate  (cytosol)
   Genes: Shewanella_halifaxensis_HAW_EB4__.RAST.CDS.2266 or Shewanella_halifaxensis_HAW_EB4__.RAST.CDS.1894 or Shewanella_halifaxensis_HAW_EB4__.RAST.CDS.2288 or Shewanella_halifaxensis_HAW_EB4__.RAST.CDS.2937

7. 3-oxoacyl-[acyl-carrier-protein] synthase (n-C10:0), EC 2.3.1.41
   proton + Malonyl-[acyl-carrier protein] + Octanoyl-ACP (n-C8:0ACP) → 3-Oxodecanoyl-[acyl-carrier protein] + acyl carrier protein + Carbon dioxide  (cytosol)
   Genes: ((Shewanella_halifaxensis_HAW_EB4__.RAST.CDS.1892 or Shewanella_halifaxensis_HAW_EB4__.RAST.CDS.2740) and Shewanella_halifaxensis_HAW_EB4__.RAST.CDS.1896) or Shewanella_halifaxensis_HAW_EB4__.RAST.CDS.2841

8. 3-oxoacyl-[acyl-carrier-protein] reductase (n-C10:0), EC 1.1.1.100
   3-Oxodecanoyl-[acyl-carrier protein] + proton + Nicotinamide adenine dinucleotide phosphate - reduced ⇌ (R)-3-Hydroxydecanoyl-[acyl-carrier protein] + Nicotinamide adenine dinucleotide phosphate  (cytosol)
   Genes: Shewanella_halifaxensis_HAW_EB4__.RAST.CDS.2266 or Shewanella_halifaxensis_HAW_EB4__.RAST.CDS.2288 or Shewanella_halifaxensis_HAW_EB4__.RAST.CDS.2937 or Shewanella_halifaxensis_HAW_EB4__.RAST.CDS.1894

9. 10-methyl-undecanoyl-ACPmalonyl-[acyl-carrier-protein] C-acyltransferase (decarboxylating), EC 2.3.1.41
   10-methyl-undecanoyl-ACP + proton + Malonyl-[acyl-carrier protein] → 12-methyl-3-oxo-tridecanoyl-ACP + acyl carrier protein + Carbon dioxide  (cytosol)
   Genes: Shewanella_halifaxensis_HAW_EB4__.RAST.CDS.1896 and (Shewanella_halifaxensis_HAW_EB4__.RAST.CDS.2740 or Shewanella_halifaxensis_HAW_EB4__.RAST.CDS.1892)

10. 12-methyl-3-oxo-tridecanoyl-ACPNADP+ oxidoreductase, EC 1.1.1.100
   12-methyl-3-oxo-tridecanoyl-ACP + proton + Nicotinamide adenine dinucleotide phosphate - reduced ⇌ 12-methyl-3-hydroxy-tridecanoyl-ACP + Nicotinamide adenine dinucleotide phosphate  (cytosol)
   Genes: Shewanella_halifaxensis_HAW_EB4__.RAST.CDS.2288 or Shewanella_halifaxensis_HAW_EB4__.RAST.CDS.2937 or Shewanella_halifaxensis_HAW_EB4__.RAST.CDS.1894 or Shewanella_halifaxensis_HAW_EB4__.RAST.CDS.2266

11. 10-methyl-dodecanoyl-ACPmalonyl-[acyl-carrier-protein] C-acyltransferase (decarboxylating), EC 2.3.1.41
   10-methyl-dodecanoyl-ACP + proton + Malonyl-[acyl-carrier protein] → 12-methyl-3-oxo-tetra-decanoyl-ACP + acyl carrier protein + Carbon dioxide  (cytosol)
   Genes: (Shewanella_halifaxensis_HAW_EB4__.RAST.CDS.2740 or Shewanella_halifaxensis_HAW_EB4__.RAST.CDS.1892) and Shewanella_halifaxensis_HAW_EB4__.RAST.CDS.1896

12. 12-methyl-3-oxo-tetra-decanoyl-ACPNADP+ oxidoreductase, EC 1.1.1.100
   12-methyl-3-oxo-tetra-decanoyl-ACP + proton + Nicotinamide adenine dinucleotide phosphate - reduced ⇌ 12-methyl-3-hydroxy-tetra-decanoyl-ACP + Nicotinamide adenine dinucleotide phosphate  (cytosol)
   Genes: Shewanella_halifaxensis_HAW_EB4__.RAST.CDS.2937 or Shewanella_halifaxensis_HAW_EB4__.RAST.CDS.2288 or Shewanella_halifaxensis_HAW_EB4__.RAST.CDS.1894 or Shewanella_halifaxensis_HAW_EB4__.RAST.CDS.2266

13. 12-methyl-3-hydroxy-tetra-decanoyl-ACP hydro-lyase, EC 4.2.1.59
   12-methyl-3-hydroxy-tetra-decanoyl-ACP → 12-methyl-trans-tetra-dec-2-enoyl-ACP + Water  (cytosol)

14. 12-methyl-trans-tetra-dec-2-enoyl-ACPNAD+ oxidoreductase (A-specific), EC 1.3.1.9
   12-methyl-trans-tetra-dec-2-enoyl-ACP + proton + Nicotinamide adenine dinucleotide - reduced → 12-methyl-tetra-decanoyl-ACP + Nicotinamide adenine dinucleotide  (cytosol)
   Genes: Shewanella_halifaxensis_HAW_EB4__.RAST.CDS.2249

15. 12-methyl-tetra-decanoyl-ACPmalonyl-[acyl-carrier-protein] C-acyltransferase (decarboxylating), EC 2.3.1.41
   12-methyl-tetra-decanoyl-ACP + proton + Malonyl-[acyl-carrier protein] → 14-methyl-3-oxo-hexa-decanoyl-ACP + acyl carrier protein + Carbon dioxide  (cytosol)
   Genes: Shewanella_halifaxensis_HAW_EB4__.RAST.CDS.1896 and (Shewanella_halifaxensis_HAW_EB4__.RAST.CDS.1892 or Shewanella_halifaxensis_HAW_EB4__.RAST.CDS.2740)

16. 14-methyl-3-oxo-hexa-decanoyl-ACPNADP+ oxidoreductase, EC 1.1.1.100
   14-methyl-3-oxo-hexa-decanoyl-ACP + proton + Nicotinamide adenine dinucleotide phosphate - reduced ⇌ 14-methyl-3-hydroxy-hexa-decanoyl-ACP + Nicotinamide adenine dinucleotide phosphate  (cytosol)
   Genes: Shewanella_halifaxensis_HAW_EB4__.RAST.CDS.1894 or Shewanella_halifaxensis_HAW_EB4__.RAST.CDS.2288 or Shewanella_halifaxensis_HAW_EB4__.RAST.CDS.2937 or Shewanella_halifaxensis_HAW_EB4__.RAST.CDS.2266

17. 14-methyl-3-hydroxy-hexa-decanoyl-ACP hydro-lyase, EC 4.2.1.59
   14-methyl-3-hydroxy-hexa-decanoyl-ACP → 14-methyl-trans-hexa-dec-2-enoyl-ACP + Water  (cytosol)

18. 14-methyl-trans-hexa-dec-2-enoyl-ACPNAD+ oxidoreductase (A-specific), EC 1.3.1.9
   14-methyl-trans-hexa-dec-2-enoyl-ACP + proton + Nicotinamide adenine dinucleotide - reduced → 14-methyl-hexa-decanoyl-ACP + Nicotinamide adenine dinucleotide  (cytosol)
   Genes: Shewanella_halifaxensis_HAW_EB4__.RAST.CDS.2249

19. 11-methyl-dodecanoyl-ACPmalonyl-[acyl-carrier-protein] C-acyltransferase (decarboxylating), EC 2.3.1.41
   11-methyl-dodecanoyl-ACP + proton + Malonyl-[acyl-carrier protein] → 13-methyl-3-oxo-tetra-decanoyl-ACP + acyl carrier protein + Carbon dioxide  (cytosol)
   Genes: Shewanella_halifaxensis_HAW_EB4__.RAST.CDS.1896 and (Shewanella_halifaxensis_HAW_EB4__.RAST.CDS.2740 or Shewanella_halifaxensis_HAW_EB4__.RAST.CDS.1892)

20. 13-methyl-3-oxo-tetra-decanoyl-ACPNADP+ oxidoreductase, EC 1.1.1.100
   13-methyl-3-oxo-tetra-decanoyl-ACP + proton + Nicotinamide adenine dinucleotide phosphate - reduced ⇌ 13-methyl-3-hydroxy-tetra-decanoyl-ACP + Nicotinamide adenine dinucleotide phosphate  (cytosol)
   Genes: Shewanella_halifaxensis_HAW_EB4__.RAST.CDS.2288 or Shewanella_halifaxensis_HAW_EB4__.RAST.CDS.2937 or Shewanella_halifaxensis_HAW_EB4__.RAST.CDS.1894 or Shewanella_halifaxensis_HAW_EB4__.RAST.CDS.2266

21. 13-methyl-3-hydroxy-tetra-decanoyl-ACP hydro-lyase, EC 4.2.1.59
   13-methyl-3-hydroxy-tetra-decanoyl-ACP → 13-methyl-trans-tetra-dec-2-enoyl-ACP + Water  (cytosol)

22. 13-methyl-trans-tetra-dec-2-enoyl-ACPNAD+ oxidoreductase (A-specific), EC 1.3.1.9
   13-methyl-trans-tetra-dec-2-enoyl-ACP + proton + Nicotinamide adenine dinucleotide - reduced → 13-methyl-tetra-decanoyl-ACP + Nicotinamide adenine dinucleotide  (cytosol)
   Genes: Shewanella_halifaxensis_HAW_EB4__.RAST.CDS.2249

23. 13-methyl-tetra-decanoyl-ACPmalonyl-[acyl-carrier-protein] C-acyltransferase (decarboxylating), EC 2.3.1.41
   13-methyl-tetra-decanoyl-ACP + proton + Malonyl-[acyl-carrier protein] → 15-methyl-3-oxo-hexa-decanoyl-ACP + acyl carrier protein + Carbon dioxide  (cytosol)
   Genes: (Shewanella_halifaxensis_HAW_EB4__.RAST.CDS.2740 or Shewanella_halifaxensis_HAW_EB4__.RAST.CDS.1892) and Shewanella_halifaxensis_HAW_EB4__.RAST.CDS.1896

24. 15-methyl-3-oxo-hexa-decanoyl-ACPNADP+ oxidoreductase, EC 1.1.1.100
   15-methyl-3-oxo-hexa-decanoyl-ACP + proton + Nicotinamide adenine dinucleotide phosphate - reduced ⇌ 15-methyl-3-hydroxy-hexa-decanoyl-ACP + Nicotinamide adenine dinucleotide phosphate  (cytosol)
   Genes: Shewanella_halifaxensis_HAW_EB4__.RAST.CDS.2288 or Shewanella_halifaxensis_HAW_EB4__.RAST.CDS.2937 or Shewanella_halifaxensis_HAW_EB4__.RAST.CDS.1894 or Shewanella_halifaxensis_HAW_EB4__.RAST.CDS.2266

25. 15-methyl-3-hydroxy-hexa-decanoyl-ACP hydro-lyase, EC 4.2.1.59
   15-methyl-3-hydroxy-hexa-decanoyl-ACP → 15-methyl-trans-hexa-dec-2-enoyl-ACP + Water  (cytosol)

26. 15-methyl-trans-hexa-dec-2-enoyl-ACPNAD+ oxidoreductase (A-specific), EC 1.3.1.9
   15-methyl-trans-hexa-dec-2-enoyl-ACP + proton + Nicotinamide adenine dinucleotide - reduced → 15-methyl-hexa-decanoyl-ACP + Nicotinamide adenine dinucleotide  (cytosol)
   Genes: Shewanella_halifaxensis_HAW_EB4__.RAST.CDS.2249

27. 12-methyl-tridecanoyl-ACPmalonyl-[acyl-carrier-protein] C-acyltransferase (decarboxylating), EC 2.3.1.41
   12-methyl-tridecanoyl-ACP + proton + Malonyl-[acyl-carrier protein] → 14-methyl-3-oxo-pentadecanoyl-ACP + acyl carrier protein + Carbon dioxide  (cytosol)
   Genes: Shewanella_halifaxensis_HAW_EB4__.RAST.CDS.1896 and (Shewanella_halifaxensis_HAW_EB4__.RAST.CDS.2740 or Shewanella_halifaxensis_HAW_EB4__.RAST.CDS.1892)

28. 14-methyl-3-oxo-pentadecanoyl-ACPNADP+ oxidoreductase, EC 1.1.1.100
   14-methyl-3-oxo-pentadecanoyl-ACP + proton + Nicotinamide adenine dinucleotide phosphate - reduced ⇌ 14-methyl-3-hydroxy-pentadecanoyl-ACP + Nicotinamide adenine dinucleotide phosphate  (cytosol)
   Genes: Shewanella_halifaxensis_HAW_EB4__.RAST.CDS.2266 or Shewanella_halifaxensis_HAW_EB4__.RAST.CDS.2937 or Shewanella_halifaxensis_HAW_EB4__.RAST.CDS.2288 or Shewanella_halifaxensis_HAW_EB4__.RAST.CDS.1894

29. 3-oxoacyl-[acyl-carrier-protein] synthase (n-C16:0), EC 2.3.1.41
   proton + Malonyl-[acyl-carrier protein] + Myristoyl-ACP (n-C14:0ACP) → 3-Oxohexadecanoyl-[acyl-carrier protein] + acyl carrier protein + Carbon dioxide  (cytosol)
   Genes: (Shewanella_halifaxensis_HAW_EB4__.RAST.CDS.1896 and (Shewanella_halifaxensis_HAW_EB4__.RAST.CDS.1892 or Shewanella_halifaxensis_HAW_EB4__.RAST.CDS.2740)) or Shewanella_halifaxensis_HAW_EB4__.RAST.CDS.2841

30. 3-oxoacyl-[acyl-carrier-protein] reductase (n-C16:0), EC 1.1.1.100
   3-Oxohexadecanoyl-[acyl-carrier protein] + proton + Nicotinamide adenine dinucleotide phosphate - reduced ⇌ R-3-hydroxypalmitoyl-[acyl-carrier protein] + Nicotinamide adenine dinucleotide phosphate  (cytosol)
   Genes: Shewanella_halifaxensis_HAW_EB4__.RAST.CDS.2266 or Shewanella_halifaxensis_HAW_EB4__.RAST.CDS.1894 or Shewanella_halifaxensis_HAW_EB4__.RAST.CDS.2288 or Shewanella_halifaxensis_HAW_EB4__.RAST.CDS.2937

31. 3-oxoacyl-[acyl-carrier-protein] synthase (n-C18:0), EC 2.3.1.41
   proton + Malonyl-[acyl-carrier protein] + Palmitoyl-ACP (n-C16:0ACP) → 3-Oxooctadecanoyl-[acyl-carrier protein] + acyl carrier protein + Carbon dioxide  (cytosol)
   Genes: (Shewanella_halifaxensis_HAW_EB4__.RAST.CDS.2740 or Shewanella_halifaxensis_HAW_EB4__.RAST.CDS.1892) and Shewanella_halifaxensis_HAW_EB4__.RAST.CDS.1896

32. 3-oxoacyl-[acyl-carrier-protein] reductase (n-C18:0), EC 1.1.1.100
   3-Oxooctadecanoyl-[acyl-carrier protein] + proton + Nicotinamide adenine dinucleotide phosphate - reduced ⇌ (R)-3-Hydroxyoctadecanoyl-[acyl-carrier protein] + Nicotinamide adenine dinucleotide phosphate  (cytosol)
   Genes: Shewanella_halifaxensis_HAW_EB4__.RAST.CDS.2937 or Shewanella_halifaxensis_HAW_EB4__.RAST.CDS.2288 or Shewanella_halifaxensis_HAW_EB4__.RAST.CDS.1894 or Shewanella_halifaxensis_HAW_EB4__.RAST.CDS.2266

33. 2-methylpropionyl-ACPmalonyl-[acyl-carrier-protein] C-acyltransferase (decarboxylating), EC 2.3.1.41
   2-methylpropionyl-ACP,isobutyryl-ACP + proton + Malonyl-[acyl-carrier protein] → 4-methyl-3-oxo-pentanoyl-ACP + acyl carrier protein + Carbon dioxide  (cytosol)
   Genes: (Shewanella_halifaxensis_HAW_EB4__.RAST.CDS.1892 or Shewanella_halifaxensis_HAW_EB4__.RAST.CDS.2740) and Shewanella_halifaxensis_HAW_EB4__.RAST.CDS.1896

34. 4-methyl-3-oxo-pentanoyl-ACPNADP+ oxidoreductase, EC 1.1.1.100
   4-methyl-3-oxo-pentanoyl-ACP + proton + Nicotinamide adenine dinucleotide phosphate - reduced ⇌ 4-methyl-3-hydroxy-pentanoyl-ACP + Nicotinamide adenine dinucleotide phosphate  (cytosol)
   Genes: Shewanella_halifaxensis_HAW_EB4__.RAST.CDS.1894 or Shewanella_halifaxensis_HAW_EB4__.RAST.CDS.2937 or Shewanella_halifaxensis_HAW_EB4__.RAST.CDS.2288 or Shewanella_halifaxensis_HAW_EB4__.RAST.CDS.2266

35. 3-methylbutanoyl-ACPmalonyl-[acyl-carrier-protein] C-acyltransferase (decarboxylating), EC 2.3.1.41
   3-methylbutanoyl-ACP,isovaleryl-ACP + proton + Malonyl-[acyl-carrier protein] → 5-methyl-3-oxo-hexanoyl-ACP + acyl carrier protein + Carbon dioxide  (cytosol)
   Genes: Shewanella_halifaxensis_HAW_EB4__.RAST.CDS.1896 and (Shewanella_halifaxensis_HAW_EB4__.RAST.CDS.2740 or Shewanella_halifaxensis_HAW_EB4__.RAST.CDS.1892)

36. 5-methyl-3-oxo-hexanoyl-ACPNADP+ oxidoreductase, EC 1.1.1.100
   5-methyl-3-oxo-hexanoyl-ACP + proton + Nicotinamide adenine dinucleotide phosphate - reduced ⇌ 5-methyl-3-hydroxy-hexanoyl-ACP + Nicotinamide adenine dinucleotide phosphate  (cytosol)
   Genes: Shewanella_halifaxensis_HAW_EB4__.RAST.CDS.2937 or Shewanella_halifaxensis_HAW_EB4__.RAST.CDS.2288 or Shewanella_halifaxensis_HAW_EB4__.RAST.CDS.1894 or Shewanella_halifaxensis_HAW_EB4__.RAST.CDS.2266

37. 5-methyl-3-hydroxy-hexanoyl-ACP hydro-lyase, EC 4.2.1.59
   5-methyl-3-hydroxy-hexanoyl-ACP → 5-methyl-trans-hex-2-enoyl-ACP + Water  (cytosol)

38. 5-methyl-trans-hex-2-enoyl-ACPNAD+ oxidoreductase (A-specific), EC 1.3.1.9
   5-methyl-trans-hex-2-enoyl-ACP + proton + Nicotinamide adenine dinucleotide - reduced → 5-methyl-hexanoyl-ACP + Nicotinamide adenine dinucleotide  (cytosol)
   Genes: Shewanella_halifaxensis_HAW_EB4__.RAST.CDS.2249

39. 5-methyl-hexanoyl-ACPmalonyl-[acyl-carrier-protein] C-acyltransferase (decarboxylating), EC 2.3.1.41
   5-methyl-hexanoyl-ACP + proton + Malonyl-[acyl-carrier protein] → 7-methyl-3-oxo-octanoyl-ACP + acyl carrier protein + Carbon dioxide  (cytosol)
   Genes: Shewanella_halifaxensis_HAW_EB4__.RAST.CDS.1896 and (Shewanella_halifaxensis_HAW_EB4__.RAST.CDS.2740 or Shewanella_halifaxensis_HAW_EB4__.RAST.CDS.1892)

40. 7-methyl-3-oxo-octanoyl-ACPNADP+ oxidoreductase, EC 1.1.1.100
   7-methyl-3-oxo-octanoyl-ACP + proton + Nicotinamide adenine dinucleotide phosphate - reduced ⇌ 7-methyl-3-hydroxy-octanoyl-ACP + Nicotinamide adenine dinucleotide phosphate  (cytosol)
   Genes: Shewanella_halifaxensis_HAW_EB4__.RAST.CDS.2266 or Shewanella_halifaxensis_HAW_EB4__.RAST.CDS.2937 or Shewanella_halifaxensis_HAW_EB4__.RAST.CDS.2288 or Shewanella_halifaxensis_HAW_EB4__.RAST.CDS.1894

41. 7-methyl-3-hydroxy-octanoyl-ACP hydro-lyase, EC 4.2.1.59
   7-methyl-3-hydroxy-octanoyl-ACP → 7-methyl-trans-oct-2-enoyl-ACP + Water  (cytosol)

42. 7-methyl-trans-oct-2-enoyl-ACPNAD+ oxidoreductase (A-specific), EC 1.3.1.9
   7-methyl-trans-oct-2-enoyl-ACP + proton + Nicotinamide adenine dinucleotide - reduced → 7-methyl-octanoyl-ACP + Nicotinamide adenine dinucleotide  (cytosol)
   Genes: Shewanella_halifaxensis_HAW_EB4__.RAST.CDS.2249

43. 7-methyl-octanoyl-ACPmalonyl-[acyl-carrier-protein] C-acyltransferase (decarboxylating), EC 2.3.1.41
   7-methyl-octanoyl-ACP + proton + Malonyl-[acyl-carrier protein] → 9-methyl-3-oxo-decanoyl-ACP + acyl carrier protein + Carbon dioxide  (cytosol)
   Genes: Shewanella_halifaxensis_HAW_EB4__.RAST.CDS.1896 and (Shewanella_halifaxensis_HAW_EB4__.RAST.CDS.1892 or Shewanella_halifaxensis_HAW_EB4__.RAST.CDS.2740)

44. 9-methyl-3-oxo-decanoyl-ACPNADP+ oxidoreductase, EC 1.1.1.100
   9-methyl-3-oxo-decanoyl-ACP + proton + Nicotinamide adenine dinucleotide phosphate - reduced ⇌ 9-methyl-3-hydroxy-decanoyl-ACP + Nicotinamide adenine dinucleotide phosphate  (cytosol)
   Genes: Shewanella_halifaxensis_HAW_EB4__.RAST.CDS.1894 or Shewanella_halifaxensis_HAW_EB4__.RAST.CDS.2937 or Shewanella_halifaxensis_HAW_EB4__.RAST.CDS.2288 or Shewanella_halifaxensis_HAW_EB4__.RAST.CDS.2266

45. 9-methyl-3-hydroxy-decanoyl-ACP hydro-lyase, EC 4.2.1.59
   9-methyl-3-hydroxy-decanoyl-ACP → 9-methyl-trans-dec-2-enoyl-ACP + Water  (cytosol)

46. 9-methyl-trans-dec-2-enoyl-ACPNAD+ oxidoreductase (A-specific), EC 1.3.1.9
   9-methyl-trans-dec-2-enoyl-ACP + proton + Nicotinamide adenine dinucleotide - reduced → 9-methyl-decanoyl-ACP + Nicotinamide adenine dinucleotide  (cytosol)
   Genes: Shewanella_halifaxensis_HAW_EB4__.RAST.CDS.2249

47. 9-methyl-decanoyl-ACPmalonyl-[acyl-carrier-protein] C-acyltransferase (decarboxylating), EC 2.3.1.41
   9-methyl-decanoyl-ACP + proton + Malonyl-[acyl-carrier protein] → 11-methyl-3-oxo-dodecanoyl-ACP + acyl carrier protein + Carbon dioxide  (cytosol)
   Genes: Shewanella_halifaxensis_HAW_EB4__.RAST.CDS.1896 and (Shewanella_halifaxensis_HAW_EB4__.RAST.CDS.2740 or Shewanella_halifaxensis_HAW_EB4__.RAST.CDS.1892)

48. 11-methyl-3-oxo-dodecanoyl-ACPNADP+ oxidoreductase, EC 1.1.1.100
   11-methyl-3-oxo-dodecanoyl-ACP + proton + Nicotinamide adenine dinucleotide phosphate - reduced ⇌ 11-methyl-3-hydroxy-dodecanoyl-ACP + Nicotinamide adenine dinucleotide phosphate  (cytosol)
   Genes: Shewanella_halifaxensis_HAW_EB4__.RAST.CDS.2288 or Shewanella_halifaxensis_HAW_EB4__.RAST.CDS.2937 or Shewanella_halifaxensis_HAW_EB4__.RAST.CDS.1894 or Shewanella_halifaxensis_HAW_EB4__.RAST.CDS.2266

49. 11-methyl-3-hydroxy-dodecanoyl-ACP hydro-lyase, EC 4.2.1.59
   11-methyl-3-hydroxy-dodecanoyl-ACP → 11-methyl-trans-dodec-2-enoyl-ACP + Water  (cytosol)

50. 11-methyl-trans-dodec-2-enoyl-ACPNAD+ oxidoreductase (A-specific), EC 1.3.1.9
   11-methyl-trans-dodec-2-enoyl-ACP + proton + Nicotinamide adenine dinucleotide - reduced → 11-methyl-dodecanoyl-ACP + Nicotinamide adenine dinucleotide  (cytosol)
   Genes: Shewanella_halifaxensis_HAW_EB4__.RAST.CDS.2249

51. 4-methyl-3-oxo-hexanoyl-ACPmalonyl-[acyl-carrier-protein] C-acyltransferase (decarboxylating), EC 2.3.1.41
   2-methylbutanoyl-ACP,2-methylbutyryl-ACP + proton + Malonyl-[acyl-carrier protein] → 4-methyl-3-oxo-hexanoyl-ACP + acyl carrier protein + Carbon dioxide  (cytosol)
   Genes: Shewanella_halifaxensis_HAW_EB4__.RAST.CDS.1896 and (Shewanella_halifaxensis_HAW_EB4__.RAST.CDS.2740 or Shewanella_halifaxensis_HAW_EB4__.RAST.CDS.1892)

52. 4-methyl-3-oxo-hexanoyl-ACPNADP+ oxidoreductase, EC 1.1.1.100
   4-methyl-3-oxo-hexanoyl-ACP + proton + Nicotinamide adenine dinucleotide phosphate - reduced ⇌ 4-methyl-3-hydroxy-hexanoyl-ACP + Nicotinamide adenine dinucleotide phosphate  (cytosol)
   Genes: Shewanella_halifaxensis_HAW_EB4__.RAST.CDS.2937 or Shewanella_halifaxensis_HAW_EB4__.RAST.CDS.2288 or Shewanella_halifaxensis_HAW_EB4__.RAST.CDS.1894 or Shewanella_halifaxensis_HAW_EB4__.RAST.CDS.2266

53. 4-methyl-3-hydroxy-hexanoyl-ACP hydro-lyase, EC 4.2.1.59
   4-methyl-3-hydroxy-hexanoyl-ACP → 4-methyl-trans-hex-2-enoyl-ACP + Water  (cytosol)

54. 4-methyl-trans-hex-2-enoyl-ACPNAD+ oxidoreductase (A-specific), EC 1.3.1.9
   4-methyl-trans-hex-2-enoyl-ACP + proton + Nicotinamide adenine dinucleotide - reduced → 4-methyl-hexanoyl-ACP + Nicotinamide adenine dinucleotide  (cytosol)
   Genes: Shewanella_halifaxensis_HAW_EB4__.RAST.CDS.2249

55. 4-methyl-hexanoyl-ACPmalonyl-[acyl-carrier-protein] C-acyltransferase (decarboxylating), EC 2.3.1.41
   4-methyl-hexanoyl-ACP + proton + Malonyl-[acyl-carrier protein] → 6-methyl-3-oxo-octanoyl-ACP + acyl carrier protein + Carbon dioxide  (cytosol)
   Genes: Shewanella_halifaxensis_HAW_EB4__.RAST.CDS.1896 and (Shewanella_halifaxensis_HAW_EB4__.RAST.CDS.1892 or Shewanella_halifaxensis_HAW_EB4__.RAST.CDS.2740)

56. 6-methyl-3-oxo-octanoyl-ACPNADP+ oxidoreductase, EC 1.1.1.100
   6-methyl-3-oxo-octanoyl-ACP + proton + Nicotinamide adenine dinucleotide phosphate - reduced ⇌ 6-methyl-3-hydroxy-octanoyl-ACP + Nicotinamide adenine dinucleotide phosphate  (cytosol)
   Genes: Shewanella_halifaxensis_HAW_EB4__.RAST.CDS.2266 or Shewanella_halifaxensis_HAW_EB4__.RAST.CDS.1894 or Shewanella_halifaxensis_HAW_EB4__.RAST.CDS.2288 or Shewanella_halifaxensis_HAW_EB4__.RAST.CDS.2937

57. 6-methyl-3-hydroxy-octanoyl-ACP hydro-lyase, EC 4.2.1.59
   6-methyl-3-hydroxy-octanoyl-ACP → 6-methyl-trans-oct-2-enoyl-ACP + Water  (cytosol)

58. 6-methyl-trans-oct-2-enoyl-ACPNAD+ oxidoreductase (A-specific), EC 1.3.1.9
   6-methyl-trans-oct-2-enoyl-ACP + proton + Nicotinamide adenine dinucleotide - reduced → 6-methyl-octanoyl-ACP + Nicotinamide adenine dinucleotide  (cytosol)
   Genes: Shewanella_halifaxensis_HAW_EB4__.RAST.CDS.2249

59. 6-methyl-octanoyl-ACPmalonyl-[acyl-carrier-protein] C-acyltransferase (decarboxylating), EC 2.3.1.41
   6-methyl-octanoyl-ACP + proton + Malonyl-[acyl-carrier protein] → 8-methyl-3-oxo-decanoyl-ACP + acyl carrier protein + Carbon dioxide  (cytosol)
   Genes: (Shewanella_halifaxensis_HAW_EB4__.RAST.CDS.2740 or Shewanella_halifaxensis_HAW_EB4__.RAST.CDS.1892) and Shewanella_halifaxensis_HAW_EB4__.RAST.CDS.1896

60. 8-methyl-3-oxo-decanoyl-ACPNADP+ oxidoreductase, EC 1.1.1.100
   8-methyl-3-oxo-decanoyl-ACP + proton + Nicotinamide adenine dinucleotide phosphate - reduced ⇌ 8-methyl-3-hydroxy-decanoyl-ACP + Nicotinamide adenine dinucleotide phosphate  (cytosol)
   Genes: Shewanella_halifaxensis_HAW_EB4__.RAST.CDS.2266 or Shewanella_halifaxensis_HAW_EB4__.RAST.CDS.2937 or Shewanella_halifaxensis_HAW_EB4__.RAST.CDS.2288 or Shewanella_halifaxensis_HAW_EB4__.RAST.CDS.1894

61. 8-methyl-3-hydroxy-decanoyl-ACP hydro-lyase, EC 4.2.1.59
   8-methyl-3-hydroxy-decanoyl-ACP → 8-methyl-trans-dec-2-enoyl-ACP + Water  (cytosol)

62. 8-methyl-trans-dec-2-enoyl-ACPNAD+ oxidoreductase (A-specific), EC 1.3.1.9
   8-methyl-trans-dec-2-enoyl-ACP + proton + Nicotinamide adenine dinucleotide - reduced → 8-methyl-decanoyl-ACP + Nicotinamide adenine dinucleotide  (cytosol)
   Genes: Shewanella_halifaxensis_HAW_EB4__.RAST.CDS.2249

63. 8-methyl-decanoyl-ACPmalonyl-[acyl-carrier-protein] C-acyltransferase (decarboxylating), EC 2.3.1.41
   8-methyl-decanoyl-ACP + proton + Malonyl-[acyl-carrier protein] → 10-methyl-3-oxo-dodecanoyl-ACP + acyl carrier protein + Carbon dioxide  (cytosol)
   Genes: (Shewanella_halifaxensis_HAW_EB4__.RAST.CDS.2740 or Shewanella_halifaxensis_HAW_EB4__.RAST.CDS.1892) and Shewanella_halifaxensis_HAW_EB4__.RAST.CDS.1896

64. 10-methyl-3-oxo-dodecanoyl-ACPNADP+ oxidoreductase, EC 1.1.1.100
   10-methyl-3-oxo-dodecanoyl-ACP + proton + Nicotinamide adenine dinucleotide phosphate - reduced ⇌ 10-methyl-3-hydroxy-dodecanoyl-ACP + Nicotinamide adenine dinucleotide phosphate  (cytosol)
   Genes: Shewanella_halifaxensis_HAW_EB4__.RAST.CDS.1894 or Shewanella_halifaxensis_HAW_EB4__.RAST.CDS.2937 or Shewanella_halifaxensis_HAW_EB4__.RAST.CDS.2288 or Shewanella_halifaxensis_HAW_EB4__.RAST.CDS.2266

65. 10-methyl-3-hydroxy-dodecanoyl-ACP hydro-lyase, EC 4.2.1.59
   10-methyl-3-hydroxy-dodecanoyl-ACP → 10-methyl-trans-dodec-2-enoyl-ACP + Water  (cytosol)

66. 10-methyl-trans-dodec-2-enoyl-ACPNAD+ oxidoreductase (A-specific), EC 1.3.1.9
   10-methyl-trans-dodec-2-enoyl-ACP + proton + Nicotinamide adenine dinucleotide - reduced → 10-methyl-dodecanoyl-ACP + Nicotinamide adenine dinucleotide  (cytosol)
   Genes: Shewanella_halifaxensis_HAW_EB4__.RAST.CDS.2249

67. 4-methyl-pentanoyl-ACPmalonyl-[acyl-carrier-protein] C-acyltransferase (decarboxylating), EC 2.3.1.41
   4-methyl-pentanoyl-ACP + proton + Malonyl-[acyl-carrier protein] → 6-methyl-3-oxo-heptanoyl-ACP + acyl carrier protein + Carbon dioxide  (cytosol)
   Genes: (Shewanella_halifaxensis_HAW_EB4__.RAST.CDS.2740 or Shewanella_halifaxensis_HAW_EB4__.RAST.CDS.1892) and Shewanella_halifaxensis_HAW_EB4__.RAST.CDS.1896

Subsystem: Fatty acid synthesis